A KEGG organism pathway
Organism: Micrococcus porci (Prokaryotes > Bacteria > Actinomycetota > Micrococcus)
Genes are placed on KEGG's reference pathway by orthology. The organism may not use every step.

Reactions
  Propanoyl-CoA <=> Propenoyl-CoA. Propanoyl-CoA + Oxygen <=> Propenoyl-CoA + Hydrogen peroxide (R12356, EC 1.3.3.6). Catalysed by acyl-CoA oxidase: KW076_08185.
  Propenoyl-CoA <=> 3-Hydroxypropionyl-CoA. 3-Hydroxypropionyl-CoA <=> Propenoyl-CoA + H2O (R03045, EC 4.2.1.17). Catalysed by enoyl-CoA hydratase: KW076_00470; 3-hydroxyacyl-CoA dehydrogenase / enoyl-CoA hydratase / 3-hydroxybutyryl-CoA epimerase: KW076_03685.
  3-Oxopropanoate => Acetyl-CoA. 3-Oxopropanoate + CoA + NAD+ <=> Acetyl-CoA + CO2 + NADH + H+ (R00705, EC 1.2.1.18, 1.2.1.27). Catalysed by malonate-semialdehyde dehydrogenase (acetylating) / methylmalonate-semialdehyde dehydrogenase: KW076_00460.
  3-Oxopropanoate => Acetyl-CoA. 3-Oxopropanoate + CoA + NADP+ <=> Acetyl-CoA + CO2 + NADPH + H+ (R00706, EC 1.2.1.18). Catalysed by malonate-semialdehyde dehydrogenase (acetylating) / methylmalonate-semialdehyde dehydrogenase: KW076_00460.
  Propanoyl-CoA => (S)-Methylmalonyl-CoA. ATP + Propanoyl-CoA + HCO3- <=> ADP + Orthophosphate + (S)-Methylmalonyl-CoA (R01859, EC 6.4.1.3). Catalysed by acetyl-CoA/propionyl-CoA/long-chain acyl-CoA carboxylase, biotin carboxylase, biotin carboxyl carrier protein: KW076_04435, KW076_11455; propionyl-CoA/long-chain acyl-CoA carboxylase carboxyl transferase subunit: KW076_11435.
  Oxaloacetate + Propanoyl-CoA <=> 2-Methylcitrate. 2-Methylcitrate + CoA <=> Propanoyl-CoA + Oxaloacetate + H2O (R00931, EC 2.3.3.5). Catalysed by 2-methylcitrate synthase: KW076_06995.
  2-Methylcitrate => (Z)-But-2-ene-1,2,3-tricarboxylate. 2-Methylcitrate <=> (Z)-But-2-ene-1,2,3-tricarboxylate + H2O (R04424, EC 4.2.1.79). Catalysed by 2-methylcitrate dehydratase: KW076_07005.
  (2S,3R)-3-Hydroxybutane-1,2,3-tricarboxylate <=> Succinate. (2S,3R)-3-Hydroxybutane-1,2,3-tricarboxylate <=> Pyruvate + Succinate (R00409, EC 4.1.3.30). Catalysed by methylisocitrate lyase: prpB (KW076_07000).
  Propanoyl-CoA <=> Propionyladenylate. Propionyladenylate + CoA <=> AMP + Propanoyl-CoA (R00926, EC 6.2.1.1, 6.2.1.17). Catalysed by acetyl-CoA synthetase: KW076_00445, acs (KW076_00730), acs (KW076_04905), KW076_12385; propionyl-CoA synthetase: KW076_07015.
  Propionyladenylate <=> Propanoate. ATP + Propanoate <=> Diphosphate + Propionyladenylate (R01354, EC 6.2.1.1, 6.2.1.17). Catalysed by acetyl-CoA synthetase: KW076_00445, acs, KW076_12385; propionyl-CoA synthetase: KW076_07015.
  Propanoyl phosphate <=> Propanoyl-CoA. Propanoyl-CoA + Orthophosphate <=> Propanoyl phosphate + CoA (R00921, EC 2.3.1.8). Catalysed by phosphate acetyltransferase: pta (KW076_01000).
  Thiamin diphosphate + 2-Oxobutanoate => 2-(alpha-Hydroxypropyl)thiamine diphosphate. 2-Oxobutanoate + Thiamin diphosphate <=> 2-(alpha-Hydroxypropyl)thiamine diphosphate + CO2 (R10996, EC 1.2.4.4). Catalysed by 2-oxoisovalerate dehydrogenase E1 component subunit alpha: KW076_05110, KW076_10865; 2-oxoisovalerate dehydrogenase E1 component subunit beta: KW076_05115, KW076_10860.
  2-(alpha-Hydroxypropyl)thiamine diphosphate + Enzyme N6-(lipoyl)lysine <=> Enzyme N6-(S-propyldihydrolipoyl)lysine + Thiamin diphosphate (R10997, EC 1.2.4.4). Catalysed by 2-oxoisovalerate dehydrogenase E1 component subunit alpha: KW076_05110, KW076_10865; 2-oxoisovalerate dehydrogenase E1 component subunit beta: KW076_05115, KW076_10860.
  Enzyme N6-(S-propyldihydrolipoyl)lysine => Enzyme N6-(dihydrolipoyl)lysine + Propanoyl-CoA. Propanoyl-CoA + Enzyme N6-(dihydrolipoyl)lysine <=> CoA + Enzyme N6-(S-propyldihydrolipoyl)lysine (R10998, EC 2.3.1.168). Catalysed by 2-oxoisovalerate dehydrogenase E2 component (dihydrolipoyl transacylase): KW076_05120, KW076_10855.
  Enzyme N6-(dihydrolipoyl)lysine => Enzyme N6-(lipoyl)lysine. Enzyme N6-(dihydrolipoyl)lysine + NAD+ <=> Enzyme N6-(lipoyl)lysine + NADH + H+ (R07618, EC 1.8.1.4). Catalysed by dihydrolipoyl dehydrogenase: lpdA (KW076_07355).
  Propanoate <=> Propanoyl phosphate. ATP + Propanoate <=> ADP + Propanoyl phosphate (R01353, EC 2.7.2.1). Catalysed by acetate kinase: KW076_01005.
  beta-Alanine <=> 3-Oxopropanoate. beta-Alanine + 2-Oxoglutarate <=> 3-Oxopropanoate + L-Glutamate (R00908, EC 2.6.1.19). Catalysed by 4-aminobutyrate aminotransferase / (S)-3-amino-2-methylpropionate transaminase / 5-aminovalerate transaminase: gabT (KW076_08845).
  Acetyl-CoA => Malonyl-CoA. ATP + Acetyl-CoA + HCO3- <=> ADP + Orthophosphate + Malonyl-CoA (R00742, EC 6.4.1.2). Catalysed by acetyl-CoA/propionyl-CoA/long-chain acyl-CoA carboxylase, biotin carboxylase, biotin carboxyl carrier protein: KW076_04435, KW076_11455.
  (S)-Methylmalonate semialdehyde => Propanoyl-CoA. (S)-Methylmalonate semialdehyde + CoA + NAD+ <=> Propanoyl-CoA + CO2 + NADH + H+ (R00935, EC 1.2.1.27). Catalysed by malonate-semialdehyde dehydrogenase (acetylating) / methylmalonate-semialdehyde dehydrogenase: KW076_00460.
  Succinate <=> Succinyl-CoA. ATP + Succinate + CoA <=> ADP + Orthophosphate + Succinyl-CoA (R00405, EC 6.2.1.5). Catalysed by succinyl-CoA synthetase alpha subunit: sucD (KW076_12270); succinyl-CoA synthetase beta subunit: sucC (KW076_12275).

The pathway described above: Propanoate metabolism - Micrococcus porci
KEGG pathway mpor00640
Class: Metabolism > Carbohydrate metabolism

Modules complete in this genome
  Methylcitrate cycle (M00982)
